MapMan bin: Secondary metabolism > phenolics > flavonoid biosynthesis > dihydroflavonols > flavonoid 3',5'-hydroxylase
Species: Citrus clementina
Database: MapMan bin assignment (PLAZA 5.0)
Identifier: 9.2.2.5.2
Parent bin: Secondary metabolism > phenolics > flavonoid biosynthesis > dihydroflavonols

Genes assigned to this bin (1):
- LOC18050802 (flavonoid 3',5'-hydroxylase 2)
